EFNA1
Organism: Equus caballus

Ligands in cell-cell communication lists:
EPHA1: listed by ConnectomeDB2025; inferred from the human pair; PMID 22568954
EPHA10: listed by ConnectomeDB2025; inferred from the human pair; PMID 15777695
EPHA2: listed by ConnectomeDB2025; inferred from the human pair; PMID 15777695, 22568954
EPHA3: listed by ConnectomeDB2025; inferred from the human pair; PMID 22568954
EPHA4: listed by ConnectomeDB2025; inferred from the human pair; PMID 22568954
EPHA5: listed by ConnectomeDB2025; inferred from the human pair; PMID 22568954
EPHA6: listed by ConnectomeDB2025; inferred from the human pair; PMID 22568954
EPHA7: listed by ConnectomeDB2025; inferred from the human pair; PMID 22568954
EPHA8: listed by ConnectomeDB2025; inferred from the human pair; PMID 22568954
EPHB2: listed by ConnectomeDB2025; inferred from the human pair; PMID 22568954